L-histidine degradation into L-glutamate in Szabonella alba

Class: Amino-acid degradation. Proteins placed by automatic annotation (unreviewed entries).

Sub-pathway: N-formimidoyl-L-glutamate from L-histidine
Step 1 of 3: histidine ammonia-lyase (EC 4.3.1.3). Genes: hutH (JL811_04165, A0A8K0VA19)
  L-histidine = trans-urocanate + NH4(+) [RHEA:21232]
Step 2 of 3: urocanate hydratase (EC 4.2.1.49). Genes: hutU (JL811_04170, A0A8K0VAW2)
  4-imidazolone-5-propanoate = trans-urocanate + H2O [RHEA:13101]
Step 3 of 3: imidazolonepropionase (EC 3.5.2.7). Genes: hutI (JL811_04160, A0A8K0VBW2)
  4-imidazolone-5-propanoate + H2O = N-formimidoyl-L-glutamate [RHEA:23660]
